# Streptomycin biosynthesis - Exiguobacterium antarcticum
KEGG pathway ean00521
Organism: Exiguobacterium antarcticum (Prokaryotes > Bacteria > Bacilli > Exiguobacterium)
Genes are placed on KEGG's reference pathway by orthology. The organism may not use every step.
Class: Metabolism > Biosynthesis of other secondary metabolites

Streptomycin is an aminocyclitol-aminoglycoside antibiotic produced by Streptomyces griseus. Streptomycin consists of aminocyclitol (streptidine), 6-deoxyhexose (streptose), and N-methyl-L-glucosamine moieties, which are formed by independent biosynthetic pathways. All of the moieties are derived from D-glucose. The streptidine moiety is synthesized via myo-inositol, which is then oxidized at C-1 and transaminated to give scyllo-inosamine. After phosphorylation, the compound is transamidinated by arginine. The same procedure is repeated at the C-3 position. The streptose moiety is made from D-glucose via a dTDP-glucose pathway. The exact biosynthetic route for the N-methyl-L-glucosamine moiety is unknown, though the biosynthetic gene cluster have been proposed.

## Reactions
- dTDP-4-dehydro-beta-L-rhamnose => dTDP-L-rhamnose. dTDP-L-rhamnose + NADP+ <=> dTDP-4-dehydro-beta-L-rhamnose + NADPH + H+ (R02777, EC 1.1.1.133). Catalysed by dTDP-4-dehydrorhamnose reductase: Eab7_2688.
- D-Glucose 1-phosphate <=> D-Glucose 6-phosphate (R08639, EC 5.4.2.2). Catalysed by phosphoglucomutase: pgcA (Eab7_0647).
- 1D-myo-Inositol 3-phosphate => myo-Inositol. 1D-myo-Inositol 3-phosphate + H2O <=> myo-Inositol + Orthophosphate (R01187, EC 3.1.3.25). Catalysed by myo-inositol-1(or 4)-monophosphatase: suhB (Eab7_1852).
- D-Glucose => D-Glucose 6-phosphate. ATP + D-Glucose <=> ADP + D-Glucose 6-phosphate (R00299, EC 2.7.1.2). Catalysed by glucokinase: glcK (Eab7_0843).
